Solute transport > channels > VIC superfamily > cyclic nucleotide-gated cation channel (CNGC)
Solanum tuberosum, MapMan bin assignment (PLAZA 5.0)

Identifier: 24.3.2.4
Parent bin: Solute transport > channels > VIC superfamily

Genes assigned to this bin (17):
- LOC102579778 (probable cyclic nucleotide-gated ion channel 14)
- LOC102583090 (cyclic nucleotide-gated ion channel 1)
- LOC102583901 (putative cyclic nucleotide-gated ion channel 15)
- LOC102586859 (putative cyclic nucleotide-gated ion channel 18)
- LOC102587625 (putative cyclic nucleotide-gated ion channel 15)
- LOC102589411 (cyclic nucleotide-gated ion channel 4-like)
- LOC102589750 (probable cyclic nucleotide-gated ion channel 16)
- LOC102590601 (putative cyclic nucleotide-gated ion channel 8)
- LOC102595037 (cyclic nucleotide-gated ion channel 2)
- LOC102596228 (probable cyclic nucleotide-gated ion channel 5)
- LOC102597988 (putative cyclic nucleotide-gated ion channel 15)
- LOC102602102 (cyclic nucleotide-gated ion channel 1-like)
- LOC102603937 (cyclic nucleotide-gated ion channel 1-like)
- LOC102606277 (probable cyclic nucleotide-gated ion channel 17)
- PGSC0003DMG400000217
- PGSC0003DMG400000740
- PGSC0003DMG400031714
